Tetrahydrofolate biosynthesis in Pichia membranifaciens NRRL Y-2026

Class: Cofactor biosynthesis. Proteins placed by automatic annotation (unreviewed entries).

Sub-pathway: 4-aminobenzoate from chorismate
Step 1 of 2: aminodeoxychorismate synthase (EC 2.6.1.85). Genes: PICMEDRAFT_32193 (A0A1E3NQ91)
  chorismate + L-glutamine = 4-amino-4-deoxychorismate + L-glutamate [RHEA:11672]

Sub-pathway: 7,8-dihydrofolate from 2-amino-4-hydroxy-6-hydroxymethyl-7,8-dihydropteridine diphosphate and 4-aminobenzoate
Step 1 of 2: dihydropteroate synthase (EC 2.5.1.15); 2-amino-4-hydroxy-6-hydroxymethyldihydropteridine diphosphokinase (EC 2.7.6.3). Genes: PICMEDRAFT_33165 (A0A1E3NKF7)
  (7,8-dihydropterin-6-yl)methyl diphosphate + 4-aminobenzoate = 7,8-dihydropteroate + diphosphate [RHEA:19949]
  6-hydroxymethyl-7,8-dihydropterin + ATP = (7,8-dihydropterin-6-yl)methyl diphosphate + AMP + H(+) [RHEA:11412]

Not placed at a step:
Other members. Genes: PICMEDRAFT_58439 (A0A1E3NQ03)
